L-ascorbate biosynthesis in Streptomyces corchorusii

Class: Cofactor biosynthesis. Proteins placed by automatic annotation (unreviewed entries).

Other members. Genes: AQJ11_28145 (A0A117QD50)
